Organism: Gigaspora rosea. Proteins placed by automatic annotation (unreviewed entries).

Member: glutamate synthase (NADH) (EC 1.4.1.14). Genes: C2G38_2097969 (A0A397UTN7)
  2 L-glutamate + NAD(+) = L-glutamine + 2-oxoglutarate + NADH + H(+) [RHEA:13753]

Pathway: nitrogen metabolism (energy metabolism) in Gigaspora rosea.
